A KEGG organism pathway
Organism: Cutibacterium equinum (Prokaryotes > Bacteria > Actinomycetota > Cutibacterium)
Projected from a reference pathway through KEGG orthologs, so not all of it need apply to this organism.

[Reaction sequence 1 (genes listed for only part of it)]
1. Acetyl-CoA + Oxaloacetate <=> Citrate. Citrate + CoA <=> Acetyl-CoA + H2O + Oxaloacetate (R00351, EC 2.3.3.1). Catalysed by citrate synthase: O6R08_06455, O6R08_10870.
2. Citrate <=> cis-Aconitate. Citrate <=> cis-Aconitate + H2O (R01325, EC 4.2.1.3). Catalysed by aconitate hydratase: acnA (O6R08_04770).
3. cis-Aconitate <=> Isocitrate. Isocitrate <=> cis-Aconitate + H2O (R01900, EC 4.2.1.3). Catalysed by aconitate hydratase: acnA.
4. Isocitrate => Glyoxylate. Reaction R00479. No gene is listed for this step.
5. Acetyl-CoA + Glyoxylate => (S)-Malate. Reaction R00472 or R00473 then R10612. No gene is listed for this step.
6. (S)-Malate <=> Oxaloacetate. (S)-Malate + NAD+ <=> Oxaloacetate + NADH + H+ (R00342, EC 1.1.1.37). Catalysed by malate dehydrogenase: O6R08_07910.

[Reaction sequence 2]
1. Propanoyl-CoA => (S)-Methylmalonyl-CoA. ATP + Propanoyl-CoA + HCO3- <=> ADP + Orthophosphate + (S)-Methylmalonyl-CoA (R01859, EC 6.4.1.3). Catalysed by acetyl-CoA/propionyl-CoA/long-chain acyl-CoA carboxylase, biotin carboxylase, biotin carboxyl carrier protein: O6R08_07810; propionyl-CoA/long-chain acyl-CoA carboxylase carboxyl transferase subunit: O6R08_07695.
2. (S)-Methylmalonyl-CoA => (R)-Methylmalonyl-CoA. (R)-Methylmalonyl-CoA <=> (S)-Methylmalonyl-CoA (R02765, EC 5.1.99.1). Catalysed by methylmalonyl-CoA/ethylmalonyl-CoA epimerase: mce (O6R08_04980).
3. (R)-Methylmalonyl-CoA <=> Succinyl-CoA (R00833, EC 5.4.99.2). Catalysed by methylmalonyl-CoA mutase: mutA (O6R08_02795), scpA (O6R08_02800).

[Further reactions]
- (2S)-Ethylmalonyl-CoA <=> (2R)-Ethylmalonyl-CoA (R09979, EC 5.1.99.1). Catalysed by methylmalonyl-CoA/ethylmalonyl-CoA epimerase: mce.
- Hydrogen peroxide => Oxygen. 2 Hydrogen peroxide <=> Oxygen + 2 H2O (R00009, EC 1.11.1.6). Catalysed by catalase: O6R08_00290.
- Glycine => L-Serine. 5,10-Methylenetetrahydrofolate + Glycine + H2O <=> Tetrahydrofolate + L-Serine (R00945, EC 2.1.2.1). Catalysed by glycine hydroxymethyltransferase: O6R08_01665.
- Hydroxypyruvate => D-Glycerate. D-Glycerate + NAD+ <=> Hydroxypyruvate + NADH + H+ (R01388, EC 1.1.1.26). Catalysed by glyoxylate reductase: O6R08_10770.
- Glycine => Ammonia. Glycine + Tetrahydrofolate + NAD+ <=> 5,10-Methylenetetrahydrofolate + Ammonia + CO2 + NADH + H+ (R01221, EC 1.4.1.27). Catalysed by glycine cleavage system P protein (glycine dehydrogenase): gcvP (O6R08_03415); dihydrolipoyl dehydrogenase: lpdA (O6R08_05500); glycine cleavage system T protein (aminomethyltransferase): gcvT (O6R08_03425); glycine cleavage system H protein: gcvH (O6R08_03420), O6R08_04885.
- 2-Oxoglutarate + Glyoxylate => 2-Hydroxy-3-oxoadipate. 2-Hydroxy-3-oxoadipate + CO2 <=> 2-Oxoglutarate + Glyoxylate (R00474, EC 2.2.1.5). Catalysed by multifunctional 2-oxoglutarate metabolism enzyme: O6R08_05710.
- Glycolate <=> Glyoxylate. Glycolate + NAD+ <=> Glyoxylate + NADH + H+ (R00717, EC 1.1.1.26). Catalysed by glyoxylate reductase: O6R08_10770.
- L-Glutamate => L-Glutamine. ATP + L-Glutamate + Ammonia <=> ADP + Orthophosphate + L-Glutamine (R00253, EC 6.3.1.2). Catalysed by glutamine synthetase: glnA (O6R08_03075), glnA (O6R08_03110).
- D-Glycerate => 2-Phospho-D-glycerate. D-Glycerate + ATP <=> 2-Phospho-D-glycerate + ADP (R08572, EC 2.7.1.165). Catalysed by glycerate 2-kinase: O6R08_11000.
- Acetate => Acetyl-CoA. ATP + Acetate + CoA <=> AMP + Diphosphate + Acetyl-CoA (R00235, EC 6.2.1.1). Catalysed by acetyl-CoA synthetase: acs (O6R08_04015), acs (O6R08_04020).
- 4-Hydroxy-2-oxoglutarate <=> Pyruvate + Glyoxylate (R00470, EC 4.1.3.42). Catalysed by 2-dehydro-3-deoxyphosphogluconate aldolase / (4S)-4-hydroxy-2-oxoglutarate aldolase: O6R08_09975.
- N-Formylderivatives => Formate. 10-Formyltetrahydrofolate + H2O <=> Formate + Tetrahydrofolate (R00944, EC 3.5.1.10). Catalysed by formyltetrahydrofolate deformylase: O6R08_07905.

Name of this pathway: Glyoxylate and dicarboxylate metabolism - Cutibacterium equinum
KEGG pathway cequ00630
Class: Metabolism > Carbohydrate metabolism

[Modules complete in this genome]
- Glycine cleavage system (M00621)
